Organism: Streptomyces clavuligerus. Proteins placed by automatic annotation (unreviewed entries).

Sub-pathway: (S)-malate from isocitrate
Step 2 of 2: malate synthase (EC 2.3.3.9). Genes: masY (SCLAV_5001, B5GRN8), aceB (SCLAV_p0928, D5SKH2)
  glyoxylate + acetyl-CoA + H2O = (S)-malate + CoA + H(+) [RHEA:18181]

Pathway: glyoxylate cycle (carbohydrate metabolism) in Streptomyces clavuligerus.
